AMP biosynthesis via de novo pathway in Nonlabens agnitus

Class: Purine metabolism. Proteins placed by automatic annotation (unreviewed entries).

Sub-pathway: AMP from IMP
Step 1 of 2: adenylosuccinate synthase (EC 6.3.4.4). Genes: purA (BST86_05740, A0A2S9WT22)
  IMP + L-aspartate + GTP = N(6)-(1,2-dicarboxyethyl)-AMP + GDP + phosphate + 2 H(+) [RHEA:15753]
Step 2 of 2: adenylosuccinate lyase (EC 4.3.2.2). Genes: BST86_03050 (A0A2S9WRP3)
  N(6)-(1,2-dicarboxyethyl)-AMP = fumarate + AMP [RHEA:16853]
  (2S)-2-[5-amino-1-(5-phospho-beta-D-ribosyl)imidazole-4-carboxamido]succinate = 5-amino-1-(5-phospho-beta-D-ribosyl)imidazole-4-carboxamide + fumarate [RHEA:23920]
